FAD biosynthesis in Lacicoccus alkaliphilus DSM 16010

Class: Cofactor biosynthesis. Proteins placed by automatic annotation (unreviewed entries).

Sub-pathway: FAD from FMN
Step 1 of 1: FAD synthase (EC 2.7.7.2). Genes: SAMN02745189_02301 (A0A1M7JHF4), SAMN02745189_02616 (A0A1M7KRK1)
  FMN + ATP + H(+) = FAD + diphosphate [RHEA:17237]
Step 1 of 1: FAD synthase (EC 2.7.7.2); riboflavin kinase (EC 2.7.1.26). Genes: SAMN02745189_00679 (A0A1M7C4A7)
  FMN + ATP + H(+) = FAD + diphosphate [RHEA:17237]
  riboflavin + ATP = FMN + ADP + H(+) [RHEA:14357]
